EMBL GEMs Caloranaerobacter ferrireducens DY22619: Histidine metabolism
Organism: Caloranaerobacter ferrireducens DY22619
13 reactions and 13 genes.
The model file names no subsystems; reactions are grouped by the subsystem or pathway that their identifiers have in BiGG, VMH, KEGG or MetaCyc, so a group may be only a fragment of its pathway.

1. N-Formyl-L-glutamate amidohydrolase (NFORGLUAH), EC 3.5.1.68
   H2O + N-Formyl-L-glutamate → Formate + L-Glutamate + 2 H+  (cytosol)

2. Histidinol-phosphate transaminase (HSTPT), EC 2.6.1.9
   L-Glutamate + 3-(Imidazol-4-yl)-2-oxopropyl phosphate → 2-Oxoglutarate + L-Histidinol phosphate  (cytosol)
   Genes: WP_069649057.1

3. Histidinol-phosphatase (HISTP), EC 3.1.3.15
   H2O + L-Histidinol phosphate → L-Histidinol + Phosphate  (cytosol)
   Genes: WP_069649173.1

4. Histidinol dehydrogenase (HISTD), EC 1.1.1.23
   H2O + L-Histidinol + 2 NAD+ → 3 H+ + L-Histidine + 2 NADH  (cytosol)
   Genes: WP_069649056.1

5. Histidase r (HISDr), EC 4.3.1.3
   L-Histidine → Ammonium + Urocanate  (cytosol)
   Genes: WP_069649184.1

6. Urocanase (URCN), EC 4.2.1.49
   H2O + Urocanate → 4-Imidazolone-5-propanoate  (cytosol)
   Genes: WP_069649808.1

7. Imidazolonepropionase (IZPN), EC 3.5.2.7
   H2O + 4-Imidazolone-5-propanoate → H+ + N-Formimidoyl-L-glutamate  (cytosol)
   Genes: WP_069649809.1

8. 1-(5-phosphoribosyl)-5-[(5-phosphoribosylamino)methylideneamino)imidazole-4-carboxamide isomerase (PRMICI), EC 5.3.1.16
   1-(5-Phosphoribosyl)-5-[(5-phosphoribosylamino)methylideneamino]imidazole-4-carboxamide ⇌ 5-[(5-phospho-1-deoxyribulos-1-ylamino)methylideneamino]-1-(5-phosphoribosyl)imidazole-4-carboxamide  (cytosol)
   Genes: WP_069649060.1

9. Imidazole-glycerol-3-phosphate synthase (IG3PS), EC 4.1.3.-
   L-Glutamine + 5-[(5-phospho-1-deoxyribulos-1-ylamino)methylideneamino]-1-(5-phosphoribosyl)imidazole-4-carboxamide → 5-Amino-1-(5-Phospho-D-ribosyl)imidazole-4-carboxamide + D-erythro-1-(Imidazol-4-yl)glycerol 3-phosphate + L-Glutamate + H+  (cytosol)
   Genes: WP_069649059.1 and WP_069649061.1

10. Imidazoleglycerol-phosphate dehydratase (IGPDH), EC 4.2.1.19
   D-erythro-1-(Imidazol-4-yl)glycerol 3-phosphate → H2O + 3-(Imidazol-4-yl)-2-oxopropyl phosphate  (cytosol)
   Genes: WP_069649058.1

11. Phosphoribosylpyrophosphate synthetase (PRPPS), EC 2.7.6.1
   ATP + Alpha-D-Ribose 5-phosphate ⇌ AMP + H+ + 5-Phospho-alpha-D-ribose 1-diphosphate  (cytosol)
   Genes: WP_069650637.1

12. ATP phosphoribosyltransferase (ATPPRT), EC 2.4.2.17
   ATP + 5-Phospho-alpha-D-ribose 1-diphosphate → Diphosphate + 1-(5-Phosphoribosyl)-ATP  (cytosol)
   Genes: WP_083238723.1

13. Phosphoribosyl-ATP pyrophosphatase (PRATPP), EC 3.6.1.31
   H2O + 1-(5-Phosphoribosyl)-ATP → H+ + Diphosphate + 1-(5-Phosphoribosyl)-AMP  (cytosol)
   Genes: WP_069649062.1

Genes: WP_083238723.1, WP_069649184.1, WP_069649056.1, WP_069649173.1, WP_069649057.1, WP_069649059.1, WP_069649061.1, WP_069649058.1, WP_069649809.1, WP_069649062.1, WP_069649060.1, WP_069650637.1, WP_069649808.1